Organism: Stachybotrys chartarum IBT 7711. Proteins placed by automatic annotation (unreviewed entries).

Sub-pathway: L-alpha-aminoadipate from 2-oxoglutarate
Step 1 of 5: homocitrate synthase (EC 2.3.3.14). Genes: S7711_01605 (A0A084BC78)
  acetyl-CoA + 2-oxoglutarate + H2O = (2R)-homocitrate + CoA + H(+) [RHEA:12929]
Step 3 of 5: homoaconitate hydratase (EC 4.2.1.36). Genes: S7711_08142 (A0A084AIE3), S7711_06829 (A0A084AYH6)
  (2R,3S)-homoisocitrate = cis-homoaconitate + H2O [RHEA:15485]

Sub-pathway: L-lysine from L-alpha-aminoadipate (fungal route)
Step 1 of 3: L-2-aminoadipate reductase (EC 1.2.1.95); L-aminoadipate-semialdehyde dehydrogenase (EC 1.2.1.31). Genes: S7711_07273 (A0A084ASA5)
  (S)-2-amino-6-oxohexanoate + AMP + diphosphate + NADP(+) = L-2-aminoadipate + NADPH + ATP + H(+) [RHEA:46936]
  (S)-2-amino-6-oxohexanoate + NADP(+) + H2O = L-2-aminoadipate + NADPH + 2 H(+) [RHEA:12304]
  (S)-2-amino-6-oxohexanoate + NAD(+) + H2O = L-2-aminoadipate + NADH + 2 H(+) [RHEA:12308]
Step 3 of 3: saccharopine dehydrogenase (NAD(+), L-lysine-forming) (EC 1.5.1.7). Genes: S7711_03104 (A0A084B8C5)
  L-saccharopine + NAD(+) + H2O = L-lysine + 2-oxoglutarate + NADH + H(+) [RHEA:12440]

Pathway: L-lysine biosynthesis via AAA pathway (amino-acid biosynthesis) in Stachybotrys chartarum IBT 7711.
